Cell Envelope Biosynthesis in Streptococcus ictaluri 707 05
Subsystem of EMBL GEMs Streptococcus ictaluri 707 05, a genome-scale metabolic model of Streptococcus ictaluri 707 05. It holds 109 reactions and 33 genes.
The model file names no subsystems; reactions are grouped by the subsystem or pathway that their identifiers have in BiGG, VMH, KEGG or MetaCyc, so a group may be only a fragment of its pathway.

1. 3-oxoacyl-[acyl-carrier-protein] reductase (n-C4:0), EC 1.1.1.100
   Acetoacetyl-ACP + H+ + NADPH ⇌ (3R)-3-Hydroxyacyl-[acyl-carrier protein] + NADP+  (cytosol)
   Genes: WP_008086937.1 or WP_008088404.1 or WP_008090818.1

2. 3-hydroxyacyl-[acyl-carrier-protein] dehydratase (n-C4:0), EC 4.2.1.58
   (3R)-3-Hydroxyacyl-[acyl-carrier protein] → But-2-enoyl-[acyl-carrier protein] + H2O  (cytosol)
   Genes: WP_008087322.1

3. Enoyl-[acyl-carrier-protein] reductase (NADH) (n-C4:0), EC 2.3.1.-
   But-2-enoyl-[acyl-carrier protein] + H+ + NADH → Butyryl-ACP (n-C4:0ACP) + NAD+  (cytosol)
   Genes: WP_008087063.1

4. 3-oxoacyl-[acyl-carrier-protein] synthase (n-C6:0), EC 2.3.1.86
   Butyryl-ACP (n-C4:0ACP) + H+ + Malonyl-[acyl-carrier protein] → 3-Oxohexanoyl-[acyl-carrier protein] + Acyl carrier protein + CO2  (cytosol)
   Genes: WP_008087059.1 or WP_008087289.1

5. 3-oxoacyl-[acyl-carrier-protein] reductase (n-C6:0), EC 2.3.1.86
   3-Oxohexanoyl-[acyl-carrier protein] + H+ + NADPH ⇌ (R)-3-Hydroxyhexanoyl-[acyl-carrier protein] + NADP+  (cytosol)
   Genes: WP_008086937.1 or WP_008088404.1 or WP_008090818.1

6. 3-hydroxyacyl-[acyl-carrier-protein] dehydratase (n-C6:0), EC 4.2.1.59
   (R)-3-Hydroxyhexanoyl-[acyl-carrier protein] → H2O + Trans-Hex-2-enoyl-[acyl-carrier protein]  (cytosol)
   Genes: WP_008087322.1

7. Enoyl-[acyl-carrier-protein] reductase (NADH) (n-C6:0), EC 2.3.1.-
   H+ + NADH + Trans-Hex-2-enoyl-[acyl-carrier protein] → Hexanoyl-ACP (n-C6:0ACP) + NAD+  (cytosol)
   Genes: WP_008087063.1

8. 3-oxoacyl-[acyl-carrier-protein] synthase (n-C8:0), EC 2.3.1.86
   H+ + Hexanoyl-ACP (n-C6:0ACP) + Malonyl-[acyl-carrier protein] → 3-Oxooctanoyl-[acyl-carrier protein] + Acyl carrier protein + CO2  (cytosol)
   Genes: WP_008087059.1 or WP_008087289.1

9. 3-oxoacyl-[acyl-carrier-protein] reductase (n-C8:0), EC 2.3.1.86
   3-Oxooctanoyl-[acyl-carrier protein] + H+ + NADPH ⇌ (R)-3-Hydroxyoctanoyl-[acyl-carrier protein] + NADP+  (cytosol)
   Genes: WP_008086937.1 or WP_008088404.1 or WP_008090818.1

10. 3-hydroxyacyl-[acyl-carrier-protein] dehydratase (n-C8:0), EC 4.2.1.59
   (R)-3-Hydroxyoctanoyl-[acyl-carrier protein] → H2O + Trans-Oct-2-enoyl-[acyl-carrier protein]  (cytosol)
   Genes: WP_008087322.1

11. Enoyl-[acyl-carrier-protein] reductase (NADH) (n-C8:0), EC 2.3.1.-
   H+ + NADH + Trans-Oct-2-enoyl-[acyl-carrier protein] → NAD+ + Octanoyl-ACP (n-C8:0ACP)  (cytosol)
   Genes: WP_008087063.1

12. 3-oxoacyl-[acyl-carrier-protein] synthase (n-C10:0), EC 2.3.1.86
   H+ + Malonyl-[acyl-carrier protein] + Octanoyl-ACP (n-C8:0ACP) → 3-Oxodecanoyl-[acyl-carrier protein] + Acyl carrier protein + CO2  (cytosol)
   Genes: WP_008087059.1 or WP_008087289.1

13. 3-oxoacyl-[acyl-carrier-protein] reductase (n-C10:0), EC 2.3.1.86
   3-Oxodecanoyl-[acyl-carrier protein] + H+ + NADPH ⇌ (R)-3-Hydroxydecanoyl-[acyl-carrier protein] + NADP+  (cytosol)
   Genes: WP_008086937.1 or WP_008088404.1 or WP_008090818.1

14. 3-hydroxyacyl-[acyl-carrier-protein] dehydratase (n-C10:0), EC 4.2.1.59
   (R)-3-Hydroxydecanoyl-[acyl-carrier protein] → H2O + Trans-Dec-2-enoyl-[acyl-carrier protein]  (cytosol)
   Genes: WP_008087322.1

15. Enoyl-[acyl-carrier-protein] reductase (NADH) (n-C10:0), EC 2.3.1.-
   H+ + NADH + Trans-Dec-2-enoyl-[acyl-carrier protein] → Decanoyl-ACP (n-C10:0ACP) + NAD+  (cytosol)
   Genes: WP_008087063.1

16. 3-oxoacyl-[acyl-carrier-protein] synthase (n-C12:0), EC 2.3.1.86
   Decanoyl-ACP (n-C10:0ACP) + H+ + Malonyl-[acyl-carrier protein] → 3-Oxododecanoyl-[acyl-carrier protein] + Acyl carrier protein + CO2  (cytosol)
   Genes: WP_008087059.1 or WP_008087289.1

17. 3-oxoacyl-[acyl-carrier-protein] reductase (n-C12:0), EC 2.3.1.86
   3-Oxododecanoyl-[acyl-carrier protein] + H+ + NADPH ⇌ (R)-3-Hydroxydodecanoyl-[acyl-carrier protein] + NADP+  (cytosol)
   Genes: WP_008086937.1 or WP_008088404.1 or WP_008090818.1

18. 3-hydroxyacyl-[acyl-carrier-protein] dehydratase (n-C12:0), EC 4.2.1.59
   (R)-3-Hydroxydodecanoyl-[acyl-carrier protein] → H2O + Trans-Dodec-2-enoyl-[acyl-carrier protein]  (cytosol)
   Genes: WP_008087322.1

19. Enoyl-[acyl-carrier-protein] reductase (NADH) (n-C12:0), EC 2.3.1.-
   H+ + NADH + Trans-Dodec-2-enoyl-[acyl-carrier protein] → Dodecanoyl-ACP (n-C12:0ACP) + NAD+  (cytosol)
   Genes: WP_008087063.1

20. 3-oxoacyl-[acyl-carrier-protein] synthase (n-C14:0), EC 2.3.1.86
   Dodecanoyl-ACP (n-C12:0ACP) + H+ + Malonyl-[acyl-carrier protein] → 3-Oxotetradecanoyl-[acyl-carrier protein] + Acyl carrier protein + CO2  (cytosol)
   Genes: WP_008087059.1 or WP_008087289.1

21. 3-oxoacyl-[acyl-carrier-protein] reductase (n-C14:0), EC 2.3.1.86
   3-Oxotetradecanoyl-[acyl-carrier protein] + H+ + NADPH ⇌ (R)-3-Hydroxytetradecanoyl-[acyl-carrier protein] + NADP+  (cytosol)
   Genes: WP_008086937.1 or WP_008088404.1 or WP_008090818.1

22. 3-hydroxyacyl-[acyl-carrier-protein] dehydratase (n-C14:0), EC 4.2.1.59
   (R)-3-Hydroxytetradecanoyl-[acyl-carrier protein] → H2O + Trans-Tetradec-2-enoyl-[acyl-carrier protein]  (cytosol)
   Genes: WP_008087322.1

23. Enoyl-[acyl-carrier-protein] reductase (NADH) (n-C14:0), EC 2.3.1.-
   H+ + NADH + Trans-Tetradec-2-enoyl-[acyl-carrier protein] → Myristoyl-ACP (n-C14:0ACP) + NAD+  (cytosol)
   Genes: WP_008087063.1

24. 3-oxoacyl-[acyl-carrier-protein] synthase (n-C16:0), EC 2.3.1.86
   H+ + Malonyl-[acyl-carrier protein] + Myristoyl-ACP (n-C14:0ACP) → 3-Oxohexadecanoyl-[acyl-carrier protein] + Acyl carrier protein + CO2  (cytosol)
   Genes: WP_008087059.1 or WP_008087289.1

25. 3-oxoacyl-[acyl-carrier-protein] reductase (n-C16:0), EC 2.3.1.86
   3-Oxohexadecanoyl-[acyl-carrier protein] + H+ + NADPH ⇌ R-3-hydroxypalmitoyl-[acyl-carrier protein] + NADP+  (cytosol)
   Genes: WP_008086937.1 or WP_008088404.1 or WP_008090818.1

26. 3-hydroxyacyl-[acyl-carrier-protein] dehydratase (n-C16:0), EC 4.2.1.59
   R-3-hydroxypalmitoyl-[acyl-carrier protein] → H2O + Trans-Hexadec-2-enoyl-[acyl-carrier protein]  (cytosol)
   Genes: WP_008087322.1

27. Enoyl-[acyl-carrier-protein] reductase (NADH) (n-C16:0), EC 1.3.1.9
   H+ + NADH + Trans-Hexadec-2-enoyl-[acyl-carrier protein] → NAD+ + Palmitoyl-ACP (n-C16:0ACP)  (cytosol)
   Genes: WP_008087063.1

28. 3-oxoacyl-[acyl-carrier-protein] synthase (n-C18:0), EC 2.3.1.41
   H+ + Malonyl-[acyl-carrier protein] + Palmitoyl-ACP (n-C16:0ACP) → 3-Oxooctadecanoyl-[acyl-carrier protein] + Acyl carrier protein + CO2  (cytosol)
   Genes: WP_008087059.1 or WP_008087289.1

29. 3-oxoacyl-[acyl-carrier-protein] reductase (n-C18:0), EC 1.1.1.100
   3-Oxooctadecanoyl-[acyl-carrier protein] + H+ + NADPH ⇌ (R)-3-Hydroxyoctadecanoyl-[acyl-carrier protein] + NADP+  (cytosol)
   Genes: WP_008086937.1 or WP_008088404.1 or WP_008090818.1

30. 3-hydroxyacyl-[acyl-carrier-protein] dehydratase (n-C18:0), EC 4.2.1.61
   (R)-3-Hydroxyoctadecanoyl-[acyl-carrier protein] → H2O + Trans-octadec-2-enoyl-[acyl-carrier protein]  (cytosol)
   Genes: WP_008087322.1

31. Enoyl-[acyl-carrier-protein] reductase (NADH) (n-C18:0), EC 1.3.1.9
   H+ + NADH + Trans-octadec-2-enoyl-[acyl-carrier protein] → NAD+ + Octadecanoyl-ACP (n-C18:0ACP)  (cytosol)
   Genes: WP_008087063.1

32. Acyl-[acyl-carrier-protein] synthetase (n-C14:0), EC 6.2.1.20
   Acyl carrier protein + ATP + Tetradecanoate (n-C14:0) → AMP + Myristoyl-ACP (n-C14:0ACP) + Diphosphate  (cytosol)

33. Acyl-[acyl-carrier-protein] synthetase  (n-C14:1), EC 6.2.1.20
   Acyl carrier protein + ATP + Tetradecenoate (n-C14:1) → AMP + Diphosphate + Cis-tetradec-7-enoyl-[acyl-carrier protein] (n-C14:1)  (cytosol)

34. 3-oxoacyl-[acyl-carrier-protein] synthase (n-C16:1), EC 2.3.1.41
   H+ + Malonyl-[acyl-carrier protein] + Cis-tetradec-7-enoyl-[acyl-carrier protein] (n-C14:1) → 3-oxo-cis-palm-9-eoyl-[acyl-carrier protein] + Acyl carrier protein + CO2  (cytosol)
   Genes: WP_008087059.1 or WP_008087289.1

35. 3-oxoacyl-[acyl-carrier-protein] reductase (n-C16:1), EC 1.1.1.100
   3-oxo-cis-palm-9-eoyl-[acyl-carrier protein] + H+ + NADPH → (R)-3-hydroxy-cis-palm-9-eoyl-[acyl-carrier protein] + NADP+  (cytosol)
   Genes: WP_008086937.1 or WP_008088404.1 or WP_008090818.1

36. 3-hydroxyacyl-[acyl-carrier-protein] dehydratase (n-C16:1), EC 4.2.1.61
   (R)-3-hydroxy-cis-palm-9-eoyl-[acyl-carrier protein] → H2O + Trans-3-cis-9-palmitoleoyl-[acyl-carrier protein]  (cytosol)
   Genes: WP_008087322.1

37. Enoyl-[acyl-carrier-protein] reductase (NADH) (n-C16:1), EC 1.3.1.9
   H+ + NADH + Trans-3-cis-9-palmitoleoyl-[acyl-carrier protein] → Cis-hexadec-9-enoyl-[acyl-carrier protein] (n-C16:1) + NAD+  (cytosol)
   Genes: WP_008087063.1

38. 3-oxoacyl-[acyl-carrier-protein] synthase (n-C18:1), EC 2.3.1.179
   H+ + Cis-hexadec-9-enoyl-[acyl-carrier protein] (n-C16:1) + Malonyl-[acyl-carrier protein] → 3-oxo-cis-vacc-11-enoyl-[acyl-carrier protein] + Acyl carrier protein + CO2  (cytosol)
   Genes: WP_008087059.1 or WP_008087289.1

39. 3-oxoacyl-[acyl-carrier-protein] reductase (n-C18:1), EC 1.1.1.100
   3-oxo-cis-vacc-11-enoyl-[acyl-carrier protein] + H+ + NADPH → (R)-3-hydroxy-cis-vacc-11-enoyl-[acyl-carrier protein] + NADP+  (cytosol)
   Genes: WP_008086937.1 or WP_008088404.1 or WP_008090818.1

40. 3-hydroxyacyl-[acyl-carrier-protein] dehydratase (n-C18:1), EC 4.2.1.61
   (R)-3-hydroxy-cis-vacc-11-enoyl-[acyl-carrier protein] → H2O + Trans-3-cis-11-vacceoyl-[acyl-carrier protein]  (cytosol)
   Genes: WP_008087322.1

41. Enoyl-[acyl-carrier-protein] reductase (NADH) (n-C18:1), EC 1.3.1.9
   H+ + NADH + Trans-3-cis-11-vacceoyl-[acyl-carrier protein] → NAD+ + Cis-octadec-11-enoyl-[acyl-carrier protein] (n-C18:1)  (cytosol)
   Genes: WP_008087063.1

42. Acyl-[acyl-carrier-protein] synthetase  (n-C16:0), EC 6.2.1.20
   Acyl carrier protein + ATP + Hexadecanoate (n-C16:0) → AMP + Palmitoyl-ACP (n-C16:0ACP) + Diphosphate  (cytosol)

43. Acyl-[acyl-carrier-protein] synthetase  (n-C16:1)
   Acyl carrier protein + ATP + Hexadecenoate (n-C16:1) → AMP + Cis-hexadec-9-enoyl-[acyl-carrier protein] (n-C16:1) + Diphosphate  (cytosol)

44. Acyl-[acyl-carrier-protein] synthetase  (n-C18:1)
   Acyl carrier protein + ATP + Octadecenoate (n-C18:1) → AMP + Cis-octadec-11-enoyl-[acyl-carrier protein] (n-C18:1) + Diphosphate  (cytosol)

45. Acyl-[acyl-carrier-protein] synthetase  (n-C18:0), EC 6.2.1.20
   Acyl carrier protein + ATP + Octadecanoate (n-C18:0) → AMP + Octadecanoyl-ACP (n-C18:0ACP) + Diphosphate  (cytosol)

46. Acyl-[acyl-carrier-protein] synthetase  (n-C12:0), EC 6.2.1.
   Acyl carrier protein + ATP + Dodecanoate (n-C12:0) → AMP + Dodecanoyl-ACP (n-C12:0ACP) + Diphosphate  (cytosol)

47. Trans-2-decenoyl-ACP isomerase
   Trans-Dec-2-enoyl-[acyl-carrier protein] ⇌ Cis-dec-3-enoyl-[acyl-carrier protein] (n-C10:1)  (cytosol)

48. 3-oxoacyl-[acyl-carrier-protein] synthase (n-C12:1), EC 2.3.1.41
   Cis-dec-3-enoyl-[acyl-carrier protein] (n-C10:1) + H+ + Malonyl-[acyl-carrier protein] → 3-oxo-cis-dodec-5-enoyl-[acyl-carrier protein] + Acyl carrier protein + CO2  (cytosol)
   Genes: WP_008087059.1 or WP_008087289.1

49. 3-oxoacyl-[acyl-carrier-protein] reductase (n-C12:1), EC 1.1.1.100
   3-oxo-cis-dodec-5-enoyl-[acyl-carrier protein] + H+ + NADPH → (R)-3-hydroxy-cis-dodec-5-enoyl-[acyl-carrier protein] + NADP+  (cytosol)
   Genes: WP_008086937.1 or WP_008088404.1 or WP_008090818.1

50. 3-hydroxyacyl-[acyl-carrier-protein] dehydratase (n-C12:1), EC 4.2.1.61
   (R)-3-hydroxy-cis-dodec-5-enoyl-[acyl-carrier protein] → H2O + Trans-3-cis-5-dodecenoyl-[acyl-carrier protein]  (cytosol)
   Genes: WP_008087322.1

51. Enoyl-[acyl-carrier-protein] reductase (NADH) (n-C12:1), EC 1.3.1.9
   H+ + NADH + Trans-3-cis-5-dodecenoyl-[acyl-carrier protein] → Cis-dodec-5-enoyl-[acyl-carrier protein] (n-C12:1) + NAD+  (cytosol)
   Genes: WP_008087063.1

52. 3-oxoacyl-[acyl-carrier-protein] synthase (n-C14:1), EC 2.3.1.41
   Cis-dodec-5-enoyl-[acyl-carrier protein] (n-C12:1) + H+ + Malonyl-[acyl-carrier protein] → 3-oxo-cis-myristol-7-eoyl-[acyl-carrier protein] + Acyl carrier protein + CO2  (cytosol)
   Genes: WP_008087059.1 or WP_008087289.1

53. 3-oxoacyl-[acyl-carrier-protein] reductase (n-C14:1), EC 1.1.1.100
   3-oxo-cis-myristol-7-eoyl-[acyl-carrier protein] + H+ + NADPH → (R)-3-hydroxy-cis-myristol-7-eoyl-[acyl-carrier protein] + NADP+  (cytosol)
   Genes: WP_008086937.1 or WP_008088404.1 or WP_008090818.1

54. 3-hydroxyacyl-[acyl-carrier-protein] dehydratase (n-C14:1), EC 4.2.1.61
   (R)-3-hydroxy-cis-myristol-7-eoyl-[acyl-carrier protein] → H2O + Trans-3-cis-7-myristoleoyl-[acyl-carrier protein]  (cytosol)
   Genes: WP_008087322.1

55. Enoyl-[acyl-carrier-protein] reductase (NADH) (n-C14:1), EC 1.3.1.9
   H+ + NADH + Trans-3-cis-7-myristoleoyl-[acyl-carrier protein] → NAD+ + Cis-tetradec-7-enoyl-[acyl-carrier protein] (n-C14:1)  (cytosol)
   Genes: WP_008087063.1

56. D-alanine-D-alanine ligase (reversible), EC 6.3.2.4
   2 D-Alanine + ATP ⇌ ADP + D-Alanyl-D-alanine + H+ + Phosphate  (cytosol)
   Genes: WP_008090717.1

57. UDP-N-acetylmuramoyl-L-alanyl-D-glutamyl-meso-2,6-diaminopimeloyl-D-alanyl-D-alanine synthetase, EC 6.3.2.10
   D-Alanyl-D-alanine + ATP + UDP-N-acetylmuramoyl-L-alanyl-D-gamma-glutamyl-meso-2,6-diaminopimelate → ADP + H+ + Phosphate + UDP-N-acetylmuramoyl-L-alanyl-D-glutamyl-meso-2,6-diaminopimeloyl-D-alanyl-D-alanine  (cytosol)
   Genes: WP_008090505.1

58. Phospho-N-acetylmuramoyl-pentapeptide-transferase (meso-2,6-diaminopimelate), EC 2.7.8.13
   Undecaprenyl phosphate + UDP-N-acetylmuramoyl-L-alanyl-D-glutamyl-meso-2,6-diaminopimeloyl-D-alanyl-D-alanine → Undecaprenyl-diphospho-N-acetylmuramoyl-L-alanyl-D-glutamyl-meso-2,6-diaminopimeloyl-D-alanyl-D-alanine + UMP  (cytosol)
   Genes: WP_008090307.1

59. UDP-N-acetylglucosamine-N-acetylmuramyl-(pentapeptide)pyrophosphoryl-undecaprenol N-acetylglucosamine transferase, EC 2.4.1.227
   UDP-N-acetyl-D-glucosamine + Undecaprenyl-diphospho-N-acetylmuramoyl-L-alanyl-D-glutamyl-meso-2,6-diaminopimeloyl-D-alanyl-D-alanine → H+ + Undecaprenyl-diphospho-N-acetylmuramoyl-(N-acetylglucosamine)-L-ala-D-glu-meso-2,6-diaminopimeloyl-D-ala-D-ala + UDP  (cytosol)
   Genes: WP_008090822.1

60. PBP substrate translocator
   Undecaprenyl-diphospho-N-acetylmuramoyl-(N-acetylglucosamine)-L-ala-D-glu-meso-2,6-diaminopimeloyl-D-ala-D-ala [cytosol] ⇌ Undecaprenyl-diphospho-N-acetylmuramoyl-(N-acetylglucosamine)-L-ala-D-glu-meso-2,6-diaminopimeloyl-D-ala-D-ala [extracellular space]

61. Murein polymerizing transglycosylase 2 (three linked units)
   Two linked disacharide pentapeptide murein units (uncrosslinked, middle of chain) + Undecaprenyl-diphospho-N-acetylmuramoyl-(N-acetylglucosamine)-L-ala-D-glu-meso-2,6-diaminopimeloyl-D-ala-D-ala → H+ + Three linked disacharide pentapeptide murein units (uncrosslinked, middle of chain) + Undecaprenyl diphosphate  (extracellular space)
   Genes: WP_008087047.1

62. Murein crosslinking transpeptidase 1A:(A2pm->D-ala) (periplasm)
   Three linked disacharide pentapeptide murein units (uncrosslinked, middle of chain) → 2 D-Alanine + Three disacharide linked murein units (pentapeptide crosslinked tetrapeptide (A2pm->D-ala) tetrapeptide corsslinked tetrapeptide (A2pm->D-ala)) (middle of chain)  (extracellular space)
   Genes: WP_008087047.1

63. Murein D,D-carboxypeptidase (murein5px4px4p) (periplasm), EC 3.4.16.4
   H2O + Three disacharide linked murein units (pentapeptide crosslinked tetrapeptide (A2pm->D-ala) tetrapeptide corsslinked tetrapeptide (A2pm->D-ala)) (middle of chain) → D-Alanine + Three disacharide linked murein units (tetrapeptide crosslinked tetrapeptide (A2pm->D-ala) & tetrapeptide corsslinked tetrapeptide (A2pm->D-ala)) (middle of chain)  (extracellular space)
   Genes: WP_008089908.1

64. Undecaprenyl-diphosphatase (periplasm)
   H2O + Undecaprenyl diphosphate → H+ + Phosphate + Undecaprenyl phosphate  (extracellular space)
   Genes: WP_008090401.1

65. Murein polymerizing transglycosylase
   2 Undecaprenyl-diphospho-N-acetylmuramoyl-(N-acetylglucosamine)-L-ala-D-glu-meso-2,6-diaminopimeloyl-D-ala-D-ala → 2 H+ + Two linked disacharide pentapeptide murein units (uncrosslinked, middle of chain) + 2 Undecaprenyl diphosphate  (extracellular space)
   Genes: WP_008087047.1

66. Murein crosslinking transpeptidase 1A:(A2pm->D-ala) (periplasm)
   Two linked disacharide pentapeptide murein units (uncrosslinked, middle of chain) → D-Alanine + Two disacharide linked murein units, pentapeptide crosslinked tetrapeptide (A2pm->D-ala) (middle of chain)  (extracellular space)
   Genes: WP_008087047.1

67. Murein D,D-carboxypeptidase (murein5px4p) (periplasm), EC 3.4.16.4
   H2O + Two disacharide linked murein units, pentapeptide crosslinked tetrapeptide (A2pm->D-ala) (middle of chain) → D-Alanine + Two disacharide linked murein units, tetrapeptide corsslinked tetrapeptide (A2pm->D-ala) (middle of chain)  (extracellular space)
   Genes: WP_008089908.1

68. Murein crosslinking transpeptidase 1B:(A2pm->A2pm) (periplasm)
   Two linked disacharide pentapeptide murein units (uncrosslinked, middle of chain) → D-Alanyl-D-alanine + Two disacharide linked murein units, pentapeptide corsslinked tripeptide (A2pm->A2pm) (middle of chain)  (extracellular space)
   Genes: WP_008087047.1

69. Murein D,D-carboxypeptidase (murein5p5p) (periplasm), EC 3.4.16.4
   H2O + Two linked disacharide pentapeptide murein units (uncrosslinked, middle of chain) → D-Alanine + Two linked disacharide pentapeptide and tetrapeptide murein units (uncrosslinked, middle of chain)  (extracellular space)
   Genes: WP_008089908.1

70. Murein D,D-carboxypeptidase (murein5p4p) (periplasm), EC 3.4.16.4
   H2O + Two linked disacharide pentapeptide and tetrapeptide murein units (uncrosslinked, middle of chain) → D-Alanine + Two linked disacharide tetrapeptide murein units (uncrosslinked, middle of chain)  (extracellular space)
   Genes: WP_008089908.1

71. Fatty-acid-CoA thioesterase (tetradecanoate), EC 3.1.2.2
   H2O + Tetradecanoyl-CoA (n-C14:0CoA) → CoA + H+ + Tetradecanoate (n-C14:0)  (cytosol)

72. Fatty-acid-CoA thioesterase (octanoate)
   H2O + Octanoyl-CoA (n-C8:0CoA) → CoA + H+ + Octanoate (n-C8:0)  (cytosol)

73. Fatty-acid-CoA ligase (tetradecenoate transport via vectoral Co-A coupling)
   ATP [cytosol] + CoA [cytosol] + H+ [periplasm] + Tetradecenoate (n-C14:1) [periplasm] → AMP [cytosol] + H+ [cytosol] + Diphosphate [cytosol] + Tetradecenoyl-CoA (n-C14:1CoA) [cytosol]
   Genes: WP_040832085.1

74. Fatty-acid-CoA thioesterase (tetradecenoate)
   H2O + Tetradecenoyl-CoA (n-C14:1CoA) → CoA + H+ + Tetradecenoate (n-C14:1)  (cytosol)

75. Fatty-acid-CoA ligase (hexadecenoate transport via vectoral Co-A coupling)
   ATP [cytosol] + CoA [cytosol] + H+ [periplasm] + Hexadecenoate (n-C16:1) [periplasm] → AMP [cytosol] + H+ [cytosol] + Hexadecenoyl-CoA (n-C16:1CoA) [cytosol] + Diphosphate [cytosol]
   Genes: WP_040832085.1

76. Fatty-acid-CoA thioesterase (hexadecenoate)
   H2O + Hexadecenoyl-CoA (n-C16:1CoA) → CoA + H+ + Hexadecenoate (n-C16:1)  (cytosol)

77. Fatty-acid-CoA ligase (octadecanoate transport via vectoral Co-A coupling)
   ATP [cytosol] + CoA [cytosol] + H+ [periplasm] + Octadecanoate (n-C18:0) [periplasm] → AMP [cytosol] + H+ [cytosol] + Diphosphate [cytosol] + Stearoyl-CoA (n-C18:0CoA) [cytosol]
   Genes: WP_040832085.1

78. Fatty-acid-CoA ligase (octadecenoate transport via vectoral Co-A coupling)
   ATP [cytosol] + CoA [cytosol] + H+ [periplasm] + Octadecenoate (n-C18:1) [periplasm] → AMP [cytosol] + H+ [cytosol] + Octadecenoyl-CoA (n-C18:1CoA) [cytosol] + Diphosphate [cytosol]
   Genes: WP_040832085.1

79. Fatty-acid-CoA thioesterase (octadecenoate)
   H2O + Octadecenoyl-CoA (n-C18:1CoA) → CoA + H+ + Octadecenoate (n-C18:1)  (cytosol)

80. Fatty-acid-CoA ligase (hexanoate transport via vectoral Co-A coupling)
   ATP [cytosol] + CoA [cytosol] + H+ [periplasm] + Hexanoate (n-C6:0) [periplasm] → AMP [cytosol] + H+ [cytosol] + Hexanoyl-CoA (n-C6:0CoA) [cytosol] + Diphosphate [cytosol]
   Genes: WP_040832085.1

81. Fatty-acid-CoA thioesterase (hexanoate)
   H2O + Hexanoyl-CoA (n-C6:0CoA) → CoA + H+ + Hexanoate (n-C6:0)  (cytosol)

82. Glucosamine-1-phosphate N-acetyltransferase, EC 2.3.1.157
   Acetyl-CoA + D-Glucosamine 1-phosphate → N-Acetyl-D-glucosamine 1-phosphate + CoA + H+  (cytosol)
   Genes: WP_008088501.1

83. UDP-N-acetylglucosamine diphosphorylase, EC 2.7.7.23
   N-Acetyl-D-glucosamine 1-phosphate + H+ + UTP → Diphosphate + UDP-N-acetyl-D-glucosamine  (cytosol)
   Genes: WP_008088501.1

84. UDP-N-acetylglucosamine 1-carboxyvinyltransferase, EC 2.5.1.7
   Phosphoenolpyruvate + UDP-N-acetyl-D-glucosamine → Phosphate + UDP-N-acetyl-3-O-(1-carboxyvinyl)-D-glucosamine  (cytosol)
   Genes: WP_008090622.1 or WP_040832256.1

85. UDP-N-acetylenolpyruvoylglucosamine reductase, EC 1.3.1.98
   H+ + NADPH + UDP-N-acetyl-3-O-(1-carboxyvinyl)-D-glucosamine → NADP+ + UDP-N-acetylmuramate  (cytosol)
   Genes: WP_008088927.1

86. UDP-N-acetylmuramoyl-L-alanine synthetase, EC 6.3.2.8
   L-Alanine + ATP + UDP-N-acetylmuramate → ADP + H+ + Phosphate + UDP-N-acetylmuramoyl-L-alanine  (cytosol)
   Genes: WP_008088189.1

87. UDP-N-acetylmuramoyl-L-alanyl-D-glutamate synthetase, EC 6.3.2.9
   ATP + D-Glutamate + UDP-N-acetylmuramoyl-L-alanine → ADP + H+ + Phosphate + UDP-N-acetylmuramoyl-L-alanyl-D-glutamate  (cytosol)
   Genes: WP_008090668.1

88. UDP-N-acetylmuramoyl-L-alanyl-D-glutamyl-meso-2,6-diaminopimelate synthetase, EC 6.3.2.13
   Meso-2,6-Diaminoheptanedioate + ATP + UDP-N-acetylmuramoyl-L-alanyl-D-glutamate → ADP + H+ + Phosphate + UDP-N-acetylmuramoyl-L-alanyl-D-gamma-glutamyl-meso-2,6-diaminopimelate  (cytosol)
   Genes: WP_008088281.1 or WP_008089382.1

89. Alpha-D-glucose cytidylyltransferase, EC 2.7.7.33
   CTP + D-Glucose 1-phosphate + H+ ⇌ Diphosphate + CDP-glucose  (cytosol)

90. CDP glucose 4 6 dehydratase, EC 4.2.1.45
   CDP-glucose → H2O + CDP-4-dehydro-6-deoxy-D-glucose  (cytosol)

91. CDP 4 dehydro 6 deoxyglucose reductase
   H+ + NADH + CDP-4-dehydro-6-deoxy-D-glucose → H2O + NAD+ + CDP-4-dehydro-3-6-dideoxy-D-glucose  (cytosol)

92. CDP abequose synthase
   H+ + NADH + CDP-4-dehydro-3-6-dideoxy-D-glucose → NAD+ + CDP-abequose  (cytosol)

93. Abequosyl transferase
   CDP-abequose + Undecaprenyl diphosphate galactose-rhamnose-mannose → CDP + H+ + Undecaprenyl diphosphate galactose-rhamnose-mannose-abequose  (cytosol)

94. O-antigen Acetyl-Transferase
   Acetyl-CoA + Undecaprenyl diphosphate galactose-rhamnose-mannose-abequose → CoA + Undecaprenyl diphosphate galactose-rhamnose-mannose-abequose-acetyl  (cytosol)

95. Glucose-1-phosphate thymidylyltransferase, EC 2.7.7.24
   DTTP + D-Glucose 1-phosphate + H+ → DTDPglucose + Diphosphate  (cytosol)
   Genes: WP_008089419.1 or WP_008090500.1

96. DTDPglucose 4,6-dehydratase, EC 4.2.1.46
   DTDPglucose → DTDP-4-dehydro-6-deoxy-D-glucose + H2O  (cytosol)
   Genes: WP_008090644.1

97. DTDP-4-dehydrorhamnose 3,5-epimerase, EC 5.1.3.13
   DTDP-4-dehydro-6-deoxy-D-glucose → DTDP-4-dehydro-6-deoxy-L-mannose  (cytosol)
   Genes: WP_008090549.1

98. DTDP-4-dehydrorhamnose reductase, EC 1.1.1.133
   DTDP-4-dehydro-6-deoxy-L-mannose + H+ + NADPH → DTDP-L-rhamnose + NADP+  (cytosol)
   Genes: WP_083835431.1

99. Rhamnosyl transferase
   DTDP-L-rhamnose + Undecaprenyl diphosphate galactose → DTDP + H+ + Undecaprenyl diphosphate galactose-rhamnose  (cytosol)

100. Mannosyl transferase
   GDP-D-mannose + Undecaprenyl diphosphate galactose-rhamnose → GDP + H+ + Undecaprenyl diphosphate galactose-rhamnose-mannose  (cytosol)

101. UTP-glucose-1-phosphate uridylyltransferase (irreversible), EC 2.7.7.9
   D-Glucose 1-phosphate + H+ + UTP → Diphosphate + UDPglucose  (cytosol)
   Genes: WP_008087224.1

102. Glutamine-fructose-6-phosphate transaminase, EC 2.6.1.16
   D-Fructose 6-phosphate + L-Glutamine → D-Glucosamine 6-phosphate + L-Glutamate  (cytosol)
   Genes: WP_008089197.1

103. Phosphoglucosamine mutase, EC 5.4.2.10
   D-Glucosamine 1-phosphate ⇌ D-Glucosamine 6-phosphate  (cytosol)
   Genes: WP_008089571.1

104. Glutamate racemase, EC 5.1.1.3
   D-Glutamate ⇌ L-Glutamate  (cytosol)
   Genes: WP_040831994.1

105. Mannose-1-phosphate guanylyltransferase (GDP), EC 2.7.7.22
   GDP + H+ + D-Mannose 1-phosphate → GDP-D-mannose + Phosphate  (cytosol)

106. Murein D,D-carboxypeptidase (murein5p3p) (periplasm), EC 3.4.16.4
   H2O + Two linked disacharide pentapeptide and tripeptide murein units (uncrosslinked, middle of chain) → D-Alanine + Two linked disacharide tetrapeptide and tripeptide murein units (uncrosslinked, middle of chain)  (extracellular space)
   Genes: WP_008089908.1

107. Myo-inositol 1-phosphatase, EC 3.1.3.25
   H2O + 1D-myo-Inositol 1-phosphate → Myo-Inositol + Phosphate  (cytosol)
   Genes: WP_008089489.1

108. Undecaprenyl-diphosphatase
   H2O + Undecaprenyl diphosphate → H+ + Phosphate + Undecaprenyl phosphate  (cytosol)
   Genes: WP_008090401.1

109. Undecaprenol-phosphate galactosephosphotransferase
   2 H+ + Undecaprenyl phosphate + UDPgalactose → UMP + Undecaprenyl diphosphate galactose  (cytosol)